A KEGG organism pathway
Organism: Parascardovia denticolens (Prokaryotes > Bacteria > Actinomycetota > Parascardovia)
The steps and any description are KEGG's general ones. This genome's genes are matched to them by orthology.

Reactions:
L-Tyrosine => L-Tyrosyl-tRNA(Tyr). ATP + L-Tyrosine + tRNA(Tyr) <=> AMP + Diphosphate + L-Tyrosyl-tRNA(Tyr) (R02918, EC 6.1.1.1). Catalysed by tyrosyl-tRNA synthetase: PSDT_0517.
L-Alanine => L-Alanyl-tRNA. ATP + L-Alanine + tRNA(Ala) <=> AMP + Diphosphate + L-Alanyl-tRNA (R03038, EC 6.1.1.7). Catalysed by alanyl-tRNA synthetase: PSDT_0873.
L-Arginine => L-Arginyl-tRNA(Arg). ATP + L-Arginine + tRNA(Arg) <=> AMP + Diphosphate + L-Arginyl-tRNA(Arg) (R03646, EC 6.1.1.19). Catalysed by arginyl-tRNA synthetase: PSDT_1042.
L-Asparaginyl-tRNA(Asn) => L-Aspartyl-tRNA(Asn). L-Asparaginyl-tRNA(Asn) + L-Glutamate + Orthophosphate + ADP <=> L-Aspartyl-tRNA(Asn) + L-Glutamine + ATP + H2O (R04212, EC 6.3.5.6). Catalysed by aspartyl-tRNA(Asn)/glutamyl-tRNA(Gln) amidotransferase subunit A: PSDT_1032; aspartyl-tRNA(Asn)/glutamyl-tRNA(Gln) amidotransferase subunit B: PSDT_1031; aspartyl-tRNA(Asn)/glutamyl-tRNA(Gln) amidotransferase subunit C: PSDT_1033.
L-Cysteine => L-Cysteinyl-tRNA(Cys). ATP + L-Cysteine + tRNA(Cys) <=> AMP + Diphosphate + L-Cysteinyl-tRNA(Cys) (R03650, EC 6.1.1.16). Catalysed by cysteinyl-tRNA synthetase: PSDT_0363.
Glutaminyl-tRNA => L-Glutamyl-tRNA(Gln). Glutaminyl-tRNA + L-Glutamate + Orthophosphate + ADP <=> L-Glutamyl-tRNA(Gln) + L-Glutamine + ATP + H2O (R03905, EC 6.3.5.7). Catalysed by aspartyl-tRNA(Asn)/glutamyl-tRNA(Gln) amidotransferase subunit A: PSDT_1032; aspartyl-tRNA(Asn)/glutamyl-tRNA(Gln) amidotransferase subunit B: PSDT_1031; aspartyl-tRNA(Asn)/glutamyl-tRNA(Gln) amidotransferase subunit C: PSDT_1033.
Glycine => Glycyl-tRNA(Gly). ATP + Glycine + tRNA(Gly) <=> AMP + Diphosphate + Glycyl-tRNA(Gly) (R03654, EC 6.1.1.14). Catalysed by glycyl-tRNA synthetase: PSDT_0424.
L-Histidine => L-Histidyl-tRNA(His). ATP + L-Histidine + tRNA(His) <=> AMP + Diphosphate + L-Histidyl-tRNA(His) (R03655, EC 6.1.1.21). Catalysed by histidyl-tRNA synthetase: PSDT_0744.
L-Isoleucine => L-Isoleucyl-tRNA(Ile). ATP + L-Isoleucine + tRNA(Ile) <=> AMP + Diphosphate + L-Isoleucyl-tRNA(Ile) (R03656, EC 6.1.1.5). Catalysed by isoleucyl-tRNA synthetase: PSDT_1196.
L-Leucine => L-Leucyl-tRNA. ATP + L-Leucine + tRNA(Leu) <=> AMP + Diphosphate + L-Leucyl-tRNA (R03657, EC 6.1.1.4). Catalysed by leucyl-tRNA synthetase: PSDT_0559.
L-Lysine => L-Lysyl-tRNA. ATP + L-Lysine + tRNA(Lys) <=> AMP + Diphosphate + L-Lysyl-tRNA (R03658, EC 6.1.1.6). Catalysed by lysyl-tRNA synthetase, class II: PSDT_1145.
L-Methionine => L-Methionyl-tRNA. ATP + L-Methionine + tRNA(Met) <=> AMP + Diphosphate + L-Methionyl-tRNA (R03659, EC 6.1.1.10). Catalysed by methionyl-tRNA synthetase: PSDT_1519.
L-Methionyl-tRNA + 10-Formyltetrahydrofolate <=> Tetrahydrofolate + N-Formylmethionyl-tRNA (R03940, EC 2.1.2.9). Catalysed by methionyl-tRNA formyltransferase: PSDT_1295.
L-Phenylalanine => L-Phenylalanyl-tRNA(Phe). ATP + L-Phenylalanine + tRNA(Phe) <=> AMP + Diphosphate + L-Phenylalanyl-tRNA(Phe) (R03660, EC 6.1.1.20). Catalysed by phenylalanyl-tRNA synthetase alpha chain: PSDT_0510; phenylalanyl-tRNA synthetase beta chain: PSDT_0511.
L-Proline => L-Prolyl-tRNA(Pro). ATP + L-Proline + tRNA(Pro) <=> AMP + Diphosphate + L-Prolyl-tRNA(Pro) (R03661, EC 6.1.1.15). Catalysed by prolyl-tRNA synthetase: PSDT_1070.
L-Serine => L-Seryl-tRNA(Ser). ATP + L-Serine + tRNA(Ser) <=> AMP + Diphosphate + L-Seryl-tRNA(Ser) (R03662, EC 6.1.1.11). Catalysed by seryl-tRNA synthetase: PSDT_1017.
L-Threonine => L-Threonyl-tRNA(Thr). ATP + L-Threonine + tRNA(Thr) <=> AMP + Diphosphate + L-Threonyl-tRNA(Thr) (R03663, EC 6.1.1.3). Catalysed by threonyl-tRNA synthetase: PSDT_0812.
L-Tryptophan => L-Tryptophanyl-tRNA(Trp). ATP + L-Tryptophan + tRNA(Trp) <=> AMP + Diphosphate + L-Tryptophanyl-tRNA(Trp) (R03664, EC 6.1.1.2). Catalysed by tryptophanyl-tRNA synthetase: PSDT_0051.
L-Valine => L-Valyl-tRNA(Val). ATP + L-Valine + tRNA(Val) <=> AMP + Diphosphate + L-Valyl-tRNA(Val) (R03665, EC 6.1.1.9). Catalysed by valyl-tRNA synthetase: PSDT_0226.
L-Aspartate => L-Aspartyl-tRNA(Asp). tRNA(Asp) + L-Aspartate + ATP <=> L-Aspartyl-tRNA(Asp) + Diphosphate + AMP (R05577, EC 6.1.1.12). Catalysed by aspartyl-tRNA synthetase: PSDT_0745.
L-Glutamate => L-Glutamyl-tRNA(Glu). tRNA(Glu) + L-Glutamate + ATP <=> L-Glutamyl-tRNA(Glu) + Diphosphate + AMP (R05578, EC 6.1.1.17). Catalysed by glutamyl-tRNA synthetase: PSDT_0254.
L-Serine => L-Seryl-tRNA(Sec). ATP + L-Serine + tRNA(Sec) <=> AMP + Diphosphate + L-Seryl-tRNA(Sec) (R08218, EC 6.1.1.11). Catalysed by seryl-tRNA synthetase: PSDT_1017.

Other genes on the map:
PSDT_tRNA15: tRNA-Ala [K14218]
PSDT_tRNA44: tRNA-Ala [K14218]
PSDT_tRNA45: tRNA-Ala [K14218]
PSDT_tRNA13: tRNA-Arg [K14219]
PSDT_tRNA16: tRNA-Arg [K14219]
PSDT_tRNA28: tRNA-Arg [K14219]
PSDT_tRNA31: tRNA-Arg [K14219]
PSDT_tRNA18: tRNA-Asn [K14220]
PSDT_tRNA34: tRNA-Asp [K14221]
PSDT_tRNA22: tRNA-Cys [K14222]
PSDT_tRNA08: tRNA-Gln [K14223]
PSDT_tRNA14: tRNA-Gln [K14223]
PSDT_tRNA07: tRNA-Glu [K14224]
PSDT_tRNA33: tRNA-Glu [K14224]
PSDT_tRNA03: tRNA-Gly [K14225]
PSDT_tRNA23: tRNA-Gly [K14225]
PSDT_tRNA30: tRNA-Gly [K14225]
PSDT_tRNA17: tRNA-His [K14226]
PSDT_tRNA43: tRNA-Ile [K14227]
PSDT_tRNA02: tRNA-Leu [K14228]
PSDT_tRNA09: tRNA-Leu [K14228]
PSDT_tRNA24: tRNA-Leu [K14228]
PSDT_tRNA26: tRNA-Leu [K14228]
PSDT_tRNA27: tRNA-Leu [K14228]
PSDT_tRNA04: tRNA-Lys [K14229]
PSDT_tRNA05: tRNA-Lys [K14229]
PSDT_tRNA32: tRNA-Met [K14230]
PSDT_tRNA38: tRNA-Met [K14230]
PSDT_tRNA42: tRNA-Met [K14230]
PSDT_tRNA35: tRNA-Phe [K14231]
PSDT_tRNA19: tRNA-Pro [K14232]
PSDT_tRNA25: tRNA-Pro [K14232]
PSDT_tRNA36: tRNA-Pro [K14232]
PSDT_tRNA06: tRNA-Ser [K14233]
PSDT_tRNA29: tRNA-Ser [K14233]
PSDT_tRNA37: tRNA-Ser [K14233]
PSDT_tRNA41: tRNA-Ser [K14233]
PSDT_tRNA01: tRNA-Thr [K14234]
PSDT_tRNA10: tRNA-Thr [K14234]
PSDT_tRNA39: tRNA-Thr [K14234]
PSDT_tRNA11: tRNA-Trp [K14235]
PSDT_tRNA40: tRNA-Tyr [K14236]
PSDT_tRNA12: tRNA-Val [K14237]
PSDT_tRNA20: tRNA-Val [K14237]
PSDT_tRNA21: tRNA-Val [K14237]

This pathway is Aminoacyl-tRNA biosynthesis - Parascardovia denticolens.
KEGG pathway pdo00970
Class: Genetic Information Processing > Translation
